Pathway: Taurine and hypotaurine metabolism - Laccaria bicolor
KEGG pathway lbc00430
Organism: Laccaria bicolor (Eukaryotes > Fungi > Basidiomycetes > Agaricomycetes)
Genes are placed on KEGG's reference pathway by orthology. The organism may not use every step.
Class: Metabolism > Metabolism of other amino acids

Reactions
  L-Cysteate => Taurine. L-Cysteate <=> Taurine + CO2 (R01682, EC 4.1.1.15). Catalysed by glutamate decarboxylase: LACBIDRAFT_254229, LACBIDRAFT_315921.
  L-Glutamate => 2-Oxoglutarate. L-Glutamate + NAD+ + H2O <=> 2-Oxoglutarate + Ammonia + NADH + H+ (R00243, EC 1.4.1.2). Catalysed by glutamate dehydrogenase: LACBIDRAFT_182694, LACBIDRAFT_309733.
  Taurine => 5-L-Glutamyl-taurine. (5-L-Glutamyl)-peptide + Taurine <=> Peptide + 5-L-Glutamyl-taurine (R01687, EC 2.3.2.2). Catalysed by gamma-glutamyltranspeptidase / glutathione hydrolase: LACBIDRAFT_242632; gamma-glutamyltranspeptidase / glutathione hydrolase / leukotriene-C4 hydrolase: LACBIDRAFT_310211, LACBIDRAFT_313624.
  3-Sulfino-L-alanine => Hypotaurine. 3-Sulfino-L-alanine <=> Hypotaurine + CO2 (R02466, EC 4.1.1.15). Catalysed by glutamate decarboxylase: LACBIDRAFT_254229, LACBIDRAFT_315921.

Compounds on the reference map, across all species
Pyruvate; Acetyl-CoA; L-Glutamate; 2-Oxoglutarate; Acetate; L-Alanine; Acetaldehyde; Sulfite; L-Cysteine; Acetyl phosphate; Taurine; L-Cysteate; Hypotaurine; Sulfoacetaldehyde; 3-Sulfino-L-alanine; Cysteamine; Taurocyamine; N-Phosphotaurocyamine; Taurocholate; 2-Hydroxyethanesulfonate; 5-L-Glutamyl-taurine; Aminoacetaldehyde; Sulfoacetate; Sulfoacetyl-CoA

Related pathways
  Cysteine and methionine metabolism; Cyanoamino acid metabolism; Glutathione metabolism; Pyruvate metabolism; Sulfur metabolism
